heptaprenyl diphosphate biosynthesis

Organism: Rosa multiflora
Source: RmultifloraCyc enzyme list, placed on PMN pathways by enzyme name (computationally predicted pathway/genome database)

Identifier: PWY-5807
Pathway class: All-trans Polyprenyl Diphosphate Biosynthesis
Linked pathways: (2E,6E)-farnesyl diphosphate -> trans, trans-farnesyl diphosphate biosynthesis
Evidence in the reference record: computational

Summary (from the reference record of this pathway):
In this pathway multiple units of isopentenyl diphosphate (IPP) undergo a series of polymerizations to form a polyisoprenoid chain.

The sequential addition of isoprenyl units to (2E,6E)-farnesyl diphosphate is performed by polyprenyl diphosphate synthase enzymes such as the Escherichia coli enzyme octaprenyl diphosphate synthase.

Additional isoprenoid units are added to a maximal length that is determined by the specific enzyme. Most organisms generate polyprenyl chains of predominantly one length. Once completed, the polyprenyl chain is incorporated into other molecules, such as quinones. The enzyme that attaches the polyprenyl chain to the quinone precursor molecule does not have a preference towards a particular length. Thus, the length of the polyprenyl chain in the mature quinone molecule is determined by the predominant polyprenyl diphosphate synthase enzyme of the organism.

In most organisms there is one type of a predominant quinone, with a specific polyprenyl chain length. However, most organisms also have minor amounts of quinones with a different polyprenyl chain length.

Organisms whose main quinone contains a chain of 7 isoprenyl units include some Gram-negative bacteria (for example, the gliding bacterium Flexibacter elegans and the phototroph Allochromatium vinosum strain D), but mostly Gram-positive bacteria, such as many members of the Bacillus, Staphylococcus and Listeria genera. For a review detailing the polyprenyl chain length in different bacteria, see [PMID 7022156].

Steps:
1. (2E,6E)-farnesyl diphosphate + 4 3-methylbut-3-en-1-yl diphosphate => all-trans-heptaprenyl diphosphate + 4 diphosphate (EC 2.5.1.30; TRANS-HEXAPRENYLTRANSTRANSFERASE-RXN)
   enzyme: heptaprenyl diphosphate synthase, encoded by RMU_SC0002658.1_G000003, RMU_SC0005178.1_G000010

Genes (2): RMU_SC0002658.1_G000003, RMU_SC0005178.1_G000010
